Pathway: Phenylalanine, tyrosine and tryptophan biosynthesis - Neptunomonas concharum
KEGG pathway ncu00400
Organism: Neptunomonas concharum (Prokaryotes > Bacteria > other Gammaproteobacteria > Neptunomonas)
Genes are placed on KEGG's reference pathway by orthology. The organism may not use every step.
Class: Metabolism > Amino acid metabolism

## Shikimate pathway, phosphoenolpyruvate + erythrose-4P => chorismate (module M00022, complete in this genome)
Step 1: Phosphoenolpyruvate + D-Erythrose 4-phosphate => 2-Dehydro-3-deoxy-D-arabino-heptonate 7-phosphate. Phosphoenolpyruvate + D-Erythrose 4-phosphate + H2O <=> 2-Dehydro-3-deoxy-D-arabino-heptonate 7-phosphate + Orthophosphate (R01826, EC 2.5.1.54). Catalysed by 3-deoxy-7-phosphoheptulonate synthase: F0U83_09080, F0U83_11945.
Step 2: 2-Dehydro-3-deoxy-D-arabino-heptonate 7-phosphate => 3-Dehydroquinate. 2-Dehydro-3-deoxy-D-arabino-heptonate 7-phosphate <=> 3-Dehydroquinate + Orthophosphate (R03083, EC 4.2.3.4). Catalysed by 3-dehydroquinate synthase: aroB (F0U83_01775).
Step 3: 3-Dehydroquinate <=> 3-Dehydroshikimate. 3-Dehydroquinate <=> 3-Dehydroshikimate + H2O (R03084, EC 4.2.1.10). Catalysed by 3-dehydroquinate dehydratase II: aroQ (F0U83_13170).
Step 4: 3-Dehydroshikimate <=> Shikimate. Shikimate + NADP+ <=> 3-Dehydroshikimate + NADPH + H+ (R02413, EC 1.1.1.25). Catalysed by shikimate dehydrogenase: aroE (F0U83_00135).
Step 5: Shikimate => Shikimate 3-phosphate. ATP + Shikimate <=> ADP + Shikimate 3-phosphate (R02412, EC 2.7.1.71). Catalysed by shikimate kinase: aroK (F0U83_01770).
Step 6: Shikimate 3-phosphate <=> 5-O-(1-Carboxyvinyl)-3-phosphoshikimate. Phosphoenolpyruvate + Shikimate 3-phosphate <=> Orthophosphate + 5-O-(1-Carboxyvinyl)-3-phosphoshikimate (R03460, EC 2.5.1.19). Catalysed by 3-phosphoshikimate 1-carboxyvinyltransferase: aroA (F0U83_06225); cyclohexadieny/prephenate dehydrogenase / 3-phosphoshikimate 1-carboxyvinyltransferase: F0U83_04180.
Step 7: 5-O-(1-Carboxyvinyl)-3-phosphoshikimate => Chorismate. 5-O-(1-Carboxyvinyl)-3-phosphoshikimate <=> Chorismate + Orthophosphate (R01714, EC 4.2.3.5). Catalysed by chorismate synthase: aroC (F0U83_06800).

## Tryptophan biosynthesis, chorismate => tryptophan (module M00023, complete in this genome)
Step 1: Chorismate => Anthranilate. Chorismate + Ammonia <=> Anthranilate + Pyruvate + H2O (R00985, EC 4.1.3.27). Catalysed by anthranilate synthase component I: F0U83_02600; anthranilate synthase component II: F0U83_02605, F0U83_03865. Alternatively: Chorismate + L-Glutamine <=> Anthranilate + Pyruvate + L-Glutamate (R00986, EC 4.1.3.27). Catalysed by anthranilate synthase component I: F0U83_02600; anthranilate synthase component II: F0U83_02605, F0U83_03865.
Step 2: Anthranilate <=> N-(5-Phospho-D-ribosyl)anthranilate. N-(5-Phospho-D-ribosyl)anthranilate + Diphosphate <=> Anthranilate + 5-Phospho-alpha-D-ribose 1-diphosphate (R01073, EC 2.4.2.18). Catalysed by anthranilate phosphoribosyltransferase: trpD (F0U83_03870).
Step 3: N-(5-Phospho-D-ribosyl)anthranilate <=> 1-(2-Carboxyphenylamino)-1-deoxy-D-ribulose 5-phosphate (R03509, EC 5.3.1.24). Catalysed by phosphoribosylanthranilate isomerase: F0U83_09670.
Step 4: 1-(2-Carboxyphenylamino)-1-deoxy-D-ribulose 5-phosphate <=> Indoleglycerol phosphate. 1-(2-Carboxyphenylamino)-1-deoxy-D-ribulose 5-phosphate <=> Indoleglycerol phosphate + CO2 + H2O (R03508, EC 4.1.1.48). Catalysed by indole-3-glycerol phosphate synthase: trpC (F0U83_03875).
Step 5: Indoleglycerol phosphate <=> L-Tryptophan. L-Serine + Indoleglycerol phosphate <=> L-Tryptophan + D-Glyceraldehyde 3-phosphate + H2O (R02722, EC 4.2.1.20). Catalysed by tryptophan synthase alpha chain: trpA (F0U83_07070), F0U83_09660; tryptophan synthase beta chain: trpB (F0U83_07075), trpB (F0U83_09665), trpB (F0U83_10885).

## Tyrosine biosynthesis, chorismate => arogenate => tyrosine (module M00040, partly present)
Step 1: Chorismate <=> Prephenate (R01715, EC 5.4.99.5). Catalysed by chorismate mutase / prephenate dehydratase: pheA (F0U83_04175).
Step 2: Prephenate => L-Arogenate. Reaction R01731. No gene is listed for this step.
Step 3: L-Arogenate => L-Tyrosine. L-Arogenate + NAD+ <=> L-Tyrosine + CO2 + NADH + H+ (R00732, EC 1.3.1.43). Catalysed by cyclohexadieny/prephenate dehydrogenase / 3-phosphoshikimate 1-carboxyvinyltransferase: F0U83_04180.

## Further reactions
  Prephenate => Phenylpyruvate. Prephenate <=> Phenylpyruvate + H2O + CO2 (R01373, EC 4.2.1.51). Catalysed by prephenate dehydratase: F0U83_06095; chorismate mutase / prephenate dehydratase: pheA.
  Phenylpyruvate <=> L-Phenylalanine. L-Phenylalanine + 2-Oxoglutarate <=> Phenylpyruvate + L-Glutamate (R00694, EC 2.6.1.1, 2.6.1.9). Catalysed by aspartate aminotransferase: F0U83_11195; aspartate aminotransferase: F0U83_10995; histidinol-phosphate aminotransferase: F0U83_07060.
  Prephenate <=> 3-(4-Hydroxyphenyl)pyruvate. Prephenate + NAD+ <=> 3-(4-Hydroxyphenyl)pyruvate + CO2 + NADH + H+ (R01728, EC 1.3.1.12). Catalysed by cyclohexadieny/prephenate dehydrogenase / 3-phosphoshikimate 1-carboxyvinyltransferase: F0U83_04180.
  3-(4-Hydroxyphenyl)pyruvate <=> L-Tyrosine. L-Tyrosine + 2-Oxoglutarate <=> 3-(4-Hydroxyphenyl)pyruvate + L-Glutamate (R00734, EC 2.6.1.1, 2.6.1.9). Catalysed by aspartate aminotransferase: F0U83_11195; aspartate aminotransferase: F0U83_10995; histidinol-phosphate aminotransferase: F0U83_07060.
  L-Arogenate => L-Phenylalanine. L-Arogenate <=> L-Phenylalanine + H2O + CO2 (R00691, EC 4.2.1.51). Catalysed by prephenate dehydratase: F0U83_06095; chorismate mutase / prephenate dehydratase: pheA.
  Indoleglycerol phosphate <=> Indole. Indoleglycerol phosphate <=> Indole + D-Glyceraldehyde 3-phosphate (R02340, EC 4.2.1.20). Catalysed by tryptophan synthase alpha chain: trpA, F0U83_09660; tryptophan synthase beta chain: trpB.
  Indole => L-Tryptophan. L-Serine + Indole <=> L-Tryptophan + H2O (R00674, EC 4.2.1.20). Catalysed by tryptophan synthase alpha chain: trpA, F0U83_09660; tryptophan synthase beta chain: trpB.

## Modules complete in this genome
  Shikimate pathway, phosphoenolpyruvate + erythrose-4P => chorismate (M00022)
  Tryptophan biosynthesis, chorismate => tryptophan (M00023)
